Galactose metabolism in Tessaracoccus flavescens

Class: Carbohydrate metabolism. Proteins placed by automatic annotation (unreviewed entries).

Member: galactokinase (EC 2.7.1.6). Genes: galK (BW733_15755, A0A1Q2D0U9)
  alpha-D-galactose + ATP = alpha-D-galactose 1-phosphate + ADP + H(+) [RHEA:13553]
Member: UDP-glucose 4-epimerase (EC 5.1.3.2). Genes: BW733_07320 (A0A1Q2CX27)
  UDP-alpha-D-glucose = UDP-alpha-D-galactose [RHEA:22168]
